Oxidative phosphorylation - Pseudocoprococcus catus
KEGG pathway cct00190
Organism: Pseudocoprococcus catus (Prokaryotes > Bacteria > Clostridia > Pseudocoprococcus)
The steps and any description are KEGG's general ones. This genome's genes are matched to them by orthology.
Class: Metabolism > Energy metabolism

Reactions
  Succinate + Quinone => Fumarate + Hydroquinone. Quinone + Succinate <=> Hydroquinone + Fumarate (R02164, EC 1.3.5.1). Catalysed by succinate dehydrogenase flavoprotein subunit: CC1_02710.

Other genes on the map
  CC1_07430: ATP synthase F1 subcomplex alpha subunit [K02111; EC 7.1.2.2, 7.2.2.1]
  CC1_07450: ATP synthase F1 subcomplex beta subunit [K02112; EC 7.1.2.2, 7.2.2.1]
  CC1_13490: ATP synthase F1 subcomplex beta subunit [K02112; EC 7.1.2.2, 7.2.2.1]
  CC1_07440: ATP synthase F1 subcomplex gamma subunit [K02115]
  CC1_13500: ATP synthase, F1 gamma subunit [K02115]
  CC1_07420: ATP synthase, F1 delta subunit [K02113]
  CC1_13520: ATP synthase, F1 delta subunit [K02113]
  CC1_07460: ATP synthase, F1 epsilon subunit (delta in mitochondria) [K02114]
  CC1_13480: ATP synthase F1 subcomplex epsilon subunit [K02114]
  CC1_07380: ATP synthase F0 subcomplex A subunit [K02108]
  CC1_13550: ATP synthase F0 subcomplex A subunit [K02108]
  CC1_07410: F0F1-type ATP synthase, subunit b [K02109]
  CC1_13530: ATP synthase, F0 subunit b [K02109]
  CC1_07390: ATP synthase F0 subcomplex C subunit [K02110]
  CC1_13540: ATP synthase F0 subcomplex C subunit [K02110]
  CC1_12430: Inorganic pyrophosphatase/exopolyphosphatase [K15986; EC 3.6.1.1]
  CC1_12440: Inorganic pyrophosphatase/exopolyphosphatase [K15986; EC 3.6.1.1]
  CC1_16540: Polyphosphate kinase [K00937; EC 2.7.4.1]

Modules complete in this genome
  F-type ATPase, prokaryotes and chloroplasts (M00157)
